Menaquinone biosynthesis in Phytoactinopolyspora halophila

Class: Quinol/quinone metabolism. Proteins placed by automatic annotation (unreviewed entries).

Sub-pathway: menaquinol from 1,4-dihydroxy-2-naphthoate
Step 1 of 2: 1,4-dihydroxy-2-naphthoate polyprenyltransferase (EC 2.5.1.74). Genes: menA (DPM12_13420, A0A329QNY4)
  an all-trans-polyprenyl diphosphate + 1,4-dihydroxy-2-naphthoate + H(+) = a 2-demethylmenaquinol + CO2 + diphosphate [RHEA:26478]
Step 2 of 2: demethylmenaquinone methyltransferase (EC 2.1.1.163). Genes: menG (DPM12_13385, A0A329QR19)
  a 2-demethylmenaquinol + S-adenosyl-L-methionine = a menaquinol + S-adenosyl-L-homocysteine + H(+) [RHEA:42640]

Not placed at a step:
Member: o-succinylbenzoate synthase (EC 4.2.1.113). Genes: menC (DPM12_13400, A0A329QQT4)
  (1R,6R)-6-hydroxy-2-succinyl-cyclohexa-2,4-diene-1-carboxylate = 2-succinylbenzoate + H2O [RHEA:10196]
Member: 2-succinyl-5-enolpyruvyl-6-hydroxy-3-cyclohexene-1-carboxylic-acid synthase (EC 2.2.1.9). Genes: menD (DPM12_13395, A0A329QKU7)
  isochorismate + 2-oxoglutarate + H(+) = 5-enolpyruvoyl-6-hydroxy-2-succinyl-cyclohex-3-ene-1-carboxylate + CO2 [RHEA:25593]
Member: 1,4-dihydroxy-2-naphthoyl-CoA synthase (EC 4.1.3.36). Genes: menB (DPM12_13410, A0A329QL77)
  2-succinylbenzoyl-CoA + H(+) = 1,4-dihydroxy-2-naphthoyl-CoA + H2O [RHEA:26562]
Other members. Genes: menC (DPM12_00240, A0A329R2H3)
